One subsystem of 2754725.3 (emmamglass/ProbioticsAndWomensHealth), a genome-scale metabolic model of Corynebacterium incognitum: 19 reactions and 5 genes.
The model file names no subsystems; reactions are grouped by the subsystem or pathway that their identifiers have in BiGG, VMH, KEGG or MetaCyc, so a group may be only a fragment of its pathway.
The model names genes by KEGG entries, such as cef:CE0673. These are probably homologs, not this organism's own genes.

- 3-Oxododecanoyl-CoA + CoA ⇌ Acetyl-CoA + Decanoyl-CoA in the cytosol. 3-ketoacyl-CoA thiolase (EC 2.3.1.16), encoded by cef:CE0673.
- Acetyl-CoA + Butyryl-CoA ⇌ 3-Oxohexanoyl-CoA + CoA in the cytosol. Acetyl-Coa C-Acyltransferase, Putative / 3-Ketoacyl-Coa Thiolase, Putative (EC 2.3.1.16, 2.3.1.9), encoded by cef:CE0673.
- NADH + H+ + 3-Oxohexanoyl-CoA ⇌ NAD + (S)-Hydroxyhexanoyl-CoA in the cytosol. 3-Hydroxyacyl-Coa Dehydrogenase (C6:0) (EC 1.1.1.211, 1.1.1.35), encoded by cbw:RR42_s3042.
- (S)-Hydroxyhexanoyl-CoA ⇌ H2O + (2E)-Hexenoyl-CoA in the cytosol. Enoyl-Coa Hydratase (C6:0) (EC 4.2.1.-, 4.2.1.17, 4.2.1.74), encoded by dex:HWD60_13890 or ccj:UL81_04015 or cstr:CBE89_09225.
- 3-Oxopalmitoyl-CoA + CoA ⇌ Acetyl-CoA + Myristoyl-CoA in the cytosol. 3-ketoacyl-CoA thiolase (EC 2.3.1.155, 2.3.1.16), encoded by cef:CE0673.
- Acetyl-CoA + Hexanoyl-CoA ⇌ 3-Oxooctanoyl-CoA + CoA in the cytosol. Acetyl-Coa C-Acyltransferase, Putative / 3-Ketoacyl-Coa Thiolase, Putative (EC 2.3.1.16), encoded by cef:CE0673.
- NADH + H+ + 3-Oxooctanoyl-CoA ⇌ NAD + (S)-Hydroxyoctanoyl-CoA in the cytosol. 3-Hydroxyacyl-Coa Dehydrogenase (C8:0) (EC 1.1.1.211, 1.1.1.35), encoded by cbw:RR42_s3042.
- (S)-Hydroxyoctanoyl-CoA ⇌ H2O + (2E)-Octenoyl-CoA in the cytosol. Enoyl-Coa Hydratase (C8:0) (EC 4.2.1.17, 4.2.1.74), encoded by dex:HWD60_13890 or ccj:UL81_04015 or cstr:CBE89_09225.
- 3-Oxotetradecanoyl-CoA + CoA ⇌ Acetyl-CoA + Lauroyl-CoA in the cytosol. 3-ketoacyl-CoA thiolase (EC 2.3.1.16), encoded by cef:CE0673.
- 3-Oxodecanoyl-CoA + CoA ⇌ Acetyl-CoA + Octanoyl-CoA in the cytosol. 3-ketoacyl-CoA thiolase (EC 2.3.1.16), encoded by cef:CE0673.
- (S)-3-Hydroxyacyl-CoA ⇌ trans-2-Enoyl-CoA + H2O in the cytosol. (3S)-3-Hydroxyacyl-CoA hydro-lyase (EC 4.2.1.-, 4.2.1.134, 4.2.1.17), encoded by dex:HWD60_13890.
- NADH + H+ + 3-Oxopalmitoyl-CoA ⇌ NAD + (S)-3-Hydroxyhexadecanoyl-CoA in the cytosol. 3-Hydroxyacyl-Coa Dehydrogenase (C16:0) (EC 1.1.1.211, 1.1.1.35), encoded by cbw:RR42_s3042.
- (S)-3-Hydroxyhexadecanoyl-CoA ⇌ H2O + (2E)-Hexadecenoyl-CoA in the cytosol. Enoyl-Coa Hydratase (C16:0) (EC 4.2.1.17, 4.2.1.74), encoded by dex:HWD60_13890 or ccj:UL81_04015 or cstr:CBE89_09225.
- NADH + H+ + 3-Oxodecanoyl-CoA ⇌ NAD + (S)-Hydroxydecanoyl-CoA in the cytosol. 3-Hydroxyacyl-Coa Dehydrogenase (C10:0) (EC 1.1.1.211, 1.1.1.35), encoded by cbw:RR42_s3042.
- (S)-Hydroxydecanoyl-CoA ⇌ H2O + (2E)-Decenoyl-CoA in the cytosol. Enoyl-Coa Hydratase (C10:0) (EC 4.2.1.17, 4.2.1.74), encoded by dex:HWD60_13890 or ccj:UL81_04015 or cstr:CBE89_09225.
- NADH + H+ + 3-Oxododecanoyl-CoA ⇌ NAD + (S)-3-Hydroxydodecanoyl-CoA in the cytosol. 3-Hydroxyacyl-Coa Dehydrogenase (C12:0) (EC 1.1.1.211, 1.1.1.35), encoded by cbw:RR42_s3042.
- (S)-3-Hydroxydodecanoyl-CoA ⇌ H2O + (2E)-Dodecenoyl-CoA in the cytosol. Enoyl-Coa Hydratase (C12:0) (EC 4.2.1.17, 4.2.1.74), encoded by dex:HWD60_13890 or ccj:UL81_04015 or cstr:CBE89_09225.
- NADH + H+ + 3-Oxotetradecanoyl-CoA ⇌ NAD + (S)-3-Hydroxytetradecanoyl-CoA in the cytosol. 3-Hydroxyacyl-Coa Dehydrogenase (C14:0) (EC 1.1.1.211, 1.1.1.35), encoded by cbw:RR42_s3042.
- (S)-3-Hydroxytetradecanoyl-CoA ⇌ H2O + (2E)-Tetradecenoyl-CoA in the cytosol. Enoyl-Coa Hydratase (C14:0) (EC 4.2.1.17, 4.2.1.74), encoded by dex:HWD60_13890 or ccj:UL81_04015 or cstr:CBE89_09225.

Subsystem: Fatty acid elongation